A KEGG organism pathway
Organism: Mesomycoplasma molare (Prokaryotes > Bacteria > Mycoplasmatota > Mesomycoplasma)
Projected from a reference pathway through KEGG orthologs, so not all of it need apply to this organism.
Only part of this genome's gene assignments is listed here.

## Reactions
  Enzyme N6-(dihydrolipoyl)lysine => Enzyme N6-(lipoyl)lysine. Enzyme N6-(dihydrolipoyl)lysine + NAD+ <=> Enzyme N6-(lipoyl)lysine + NADH + H+ (R07618, EC 1.8.1.4). Catalysed by dihydrolipoyl dehydrogenase: lpdA (NX772_00915).
  2-Hydroxybutanoic acid <=> 2-Oxobutanoate. 2-Hydroxybutanoic acid + NAD+ <=> 2-Oxobutanoate + NADH + H+ (R01000, EC 1.1.1.27). Catalysed by L-lactate dehydrogenase: NX772_00665.

Name of this pathway: Propanoate metabolism - Mesomycoplasma molare
KEGG pathway mmol00640
Class: Metabolism > Carbohydrate metabolism
